# Spliceosome - Phaseolus vulgaris (common bean)
KEGG pathway pvu03040
Organism: Phaseolus vulgaris (common bean) (Eukaryotes > Plants > Eudicots > Pea family)
The steps and any description are KEGG's general ones. This genome's genes are matched to them by orthology.
Class: Genetic Information Processing > Transcription

## Genes
- 137808885: U1 spliceosomal RNA [K14276]
- 137808896: U1 spliceosomal RNA [K14276]
- 137813112: U1 spliceosomal RNA [K14276]
- 137817795: U1 spliceosomal RNA [K14276]
- 137819887: U1 spliceosomal RNA [K14276]
- 137819889: U1 spliceosomal RNA [K14276]
- 137819890: U1 spliceosomal RNA [K14276]
- 137819891: U1 spliceosomal RNA [K14276]
- 137819892: U1 spliceosomal RNA [K14276]
- 137819893: U1 spliceosomal RNA [K14276]
- 137819896: U1 spliceosomal RNA [K14276]
- 137819897: U1 spliceosomal RNA [K14276]
- 137823251: U1 spliceosomal RNA [K14276]
- 137827358: U1 spliceosomal RNA [K14276]
- 137827369: U1 spliceosomal RNA [K14276]
- 137833710: U1 spliceosomal RNA [K14276]
- 137833711: U1 spliceosomal RNA [K14276]
- 137833713: U1 spliceosomal RNA [K14276]
- 137833714: U1 spliceosomal RNA [K14276]
- 137833715: U1 spliceosomal RNA [K14276]
- 137833716: U1 spliceosomal RNA [K14276]
- 137833717: U1 spliceosomal RNA [K14276]
- 137833719: U1 spliceosomal RNA [K14276]
- 137833720: U1 spliceosomal RNA [K14276]
- 137833721: U1 spliceosomal RNA [K14276]
- 137833722: U1 spliceosomal RNA [K14276]
- 137833723: U1 spliceosomal RNA [K14276]
- 137833726: U1 spliceosomal RNA [K14276]
- 137833727: U1 spliceosomal RNA [K14276]
- 137833728: U1 spliceosomal RNA [K14276]
- 137833729: U1 spliceosomal RNA [K14276]
- 137833730: U1 spliceosomal RNA [K14276]
- 137833731: U1 spliceosomal RNA [K14276]
- 137833732: U1 spliceosomal RNA [K14276]
- 137833733: U1 spliceosomal RNA [K14276]
- 137833734: U1 spliceosomal RNA [K14276]
- 137833735: U1 spliceosomal RNA [K14276]
- 137833737: U1 spliceosomal RNA [K14276]
- 137833738: U1 spliceosomal RNA [K14276]
- 137833739: U1 spliceosomal RNA [K14276]
- 137833742: U1 spliceosomal RNA [K14276]
- 137833743: U1 spliceosomal RNA [K14276]
- 137833744: U1 spliceosomal RNA [K14276]
- 137833746: U1 spliceosomal RNA [K14276]
- 137833747: U1 spliceosomal RNA [K14276]
- 137833748: U1 spliceosomal RNA [K14276]
- 137833751: U1 spliceosomal RNA [K14276]
- 137836241: U1 spliceosomal RNA [K14276]
- 137838925: U1 spliceosomal RNA [K14276]
- 137838926: U1 spliceosomal RNA [K14276]
- 137808845: U2 spliceosomal RNA [K14277]
- 137808853: U2 spliceosomal RNA [K14277]
- 137808854: U2 spliceosomal RNA [K14277]
- 137808855: U2 spliceosomal RNA [K14277]
- 137811511: U2 spliceosomal RNA [K14277]
- 137811576: U2 spliceosomal RNA [K14277]
- 137811642: U2 spliceosomal RNA [K14277]
- 137811699: U2 spliceosomal RNA [K14277]
- 137811770: U2 spliceosomal RNA [K14277]
- 137811827: U2 spliceosomal RNA [K14277]
- 137811870: U2 spliceosomal RNA [K14277]
- 137811876: U2 spliceosomal RNA [K14277]
- 137811882: U2 spliceosomal RNA [K14277]
- 137811886: U2 spliceosomal RNA [K14277]
- 137811900: U2 spliceosomal RNA [K14277]
- 137811908: U2 spliceosomal RNA [K14277]
- 137811916: U2 spliceosomal RNA [K14277]
- 137811923: U2 spliceosomal RNA [K14277]
- 137811929: U2 spliceosomal RNA [K14277]
- 137811935: U2 spliceosomal RNA [K14277]
- 137811940: U2 spliceosomal RNA [K14277]
- 137811947: U2 spliceosomal RNA [K14277]
- 137811954: U2 spliceosomal RNA [K14277]
- 137811961: U2 spliceosomal RNA [K14277]
- 137811976: U2 spliceosomal RNA [K14277]
- 137811983: U2 spliceosomal RNA [K14277]
- 137811989: U2 spliceosomal RNA [K14277]
- 137811993: U2 spliceosomal RNA [K14277]
- 137812002: U2 spliceosomal RNA [K14277]
- 137812011: U2 spliceosomal RNA [K14277]
- 137812028: U2 spliceosomal RNA [K14277]
- 137812090: U2 spliceosomal RNA [K14277]
- 137813135: U2 spliceosomal RNA [K14277]
- 137813146: U2 spliceosomal RNA [K14277]
- 137813152: U2 spliceosomal RNA [K14277]
- 137813153: U2 spliceosomal RNA [K14277]
- 137813155: U2 spliceosomal RNA [K14277]
- 137827380: U2 spliceosomal RNA [K14277]
- 137830766: U2 spliceosomal RNA [K14277]
- 137830777: U2 spliceosomal RNA [K14277]
- 137830788: U2 spliceosomal RNA [K14277]
- 137830767: U4 spliceosomal RNA [K14278]
- 137830811: U4 spliceosomal RNA [K14278]
- 137833756: U4 spliceosomal RNA [K14278]
- 137836247: U4 spliceosomal RNA [K14278]
- 137836269: U4 spliceosomal RNA [K14278]
- 137836281: U4 spliceosomal RNA [K14278]
- 137836292: U4 spliceosomal RNA [K14278]
- 137808857: U5 spliceosomal RNA [K14279]
- 137808858: U5 spliceosomal RNA [K14279]
- 137808859: U5 spliceosomal RNA [K14279]
- 137808860: U5 spliceosomal RNA [K14279]
- 137808861: U5 spliceosomal RNA [K14279]
- 137813176: U5 spliceosomal RNA [K14279]
- 137813178: U5 spliceosomal RNA [K14279]
- 137817092: U5 spliceosomal RNA [K14279]
- 137823212: U5 spliceosomal RNA [K14279]
- 137823213: U5 spliceosomal RNA [K14279]
- 137823214: U5 spliceosomal RNA [K14279]
- 137830768: U5 spliceosomal RNA [K14279]
- 137830769: U5 spliceosomal RNA [K14279]
- 137830770: U5 spliceosomal RNA [K14279]
- 137830771: U5 spliceosomal RNA [K14279]
- 137833758: U5 spliceosomal RNA [K14279]
- 137833759: U5 spliceosomal RNA [K14279]
- 137836248: U5 spliceosomal RNA [K14279]
- 137836249: U5 spliceosomal RNA [K14279]
- 137836250: U5 spliceosomal RNA [K14279]
- 137836251: U5 spliceosomal RNA [K14279]
- 137812034: U6 spliceosomal RNA [K14280]
- 137816772: U6 spliceosomal RNA [K14280]
- 137816773: U6 spliceosomal RNA [K14280]
- 137816774: U6 spliceosomal RNA [K14280]
- 137816775: U6 spliceosomal RNA [K14280]
- 137816776: U6 spliceosomal RNA [K14280]
- 137816778: U6 spliceosomal RNA [K14280]
- 137816781: U6 spliceosomal RNA [K14280]
- 137819898: U6 spliceosomal RNA [K14280]
- 137823215: U6 spliceosomal RNA [K14280]
- 137823216: U6 spliceosomal RNA [K14280]
- 137823217: U6 spliceosomal RNA [K14280]
- 137827336: U6 spliceosomal RNA [K14280]
- 137827346: U6 spliceosomal RNA [K14280]
- 137833760: U6 spliceosomal RNA [K14280]
- 137836252: U6 spliceosomal RNA [K14280]
- 137838927: U6 spliceosomal RNA [K14280]
- 137810422: splicing factor-like protein 1 [K13095]
- 137815300: uncharacterized protein isoform X1 [K13095]
- 137806086: splicing factor U2af small subunit B-like [K12836]
- 137814533: splicing factor U2af small subunit B-like [K12836]
- 137835662: splicing factor U2af small subunit B-like [K12836]
- 137835664: splicing factor U2af small subunit B-like [K12836]
- 137827518: splicing factor U2af large subunit B [K12837]
- 137834573: splicing factor U2af large subunit A-like isoform X1 [K12837]
- 137810300: DEAD-box ATP-dependent RNA helicase 42 [K12811; EC 5.6.2.7]
- 137813326: DEAD-box ATP-dependent RNA helicase 15-like isoform X1 [K12812; EC 5.6.2.7]
- 137818211: DEAD-box ATP-dependent RNA helicase 15 isoform X1 [K12812; EC 5.6.2.7]
- 137822718: DEAD-box ATP-dependent RNA helicase 15-like isoform X1 [K12812; EC 5.6.2.7]
- 137806824: DEAD-box ATP-dependent RNA helicase 21-like [K12858; EC 5.6.2.7]
- 137808638: DEAD-box ATP-dependent RNA helicase 21-like [K12858; EC 5.6.2.7]
- EMB1507 (137835033): DExH-box ATP-dependent RNA helicase DExH12 [K12854; EC 5.6.2.6]
- 137807624: 110 kDa U5 small nuclear ribonucleoprotein component CLO [K12852]
- 137820267: pre-mRNA-splicing factor ATP-dependent RNA helicase DEAH1-like isoform X1 [K12813; EC 5.6.2.6]
- 137806027: protein MOS2-like [K13101]
- 137806233: protein MOS2-like [K13101]
- 137832092: uncharacterized protein [K28450]
- 137835084: uncharacterized protein [K28527]
- 137816999: pre-mRNA-splicing factor ATP-dependent RNA helicase DEAH7 [K12815; EC 5.6.2.6]
- 137828405: uncharacterized protein isoform X1 [K12816]
- 137814224: LOW QUALITY PROTEIN: uncharacterized protein [K12817]
- 137834870: uncharacterized protein [K12817]
- 137831488: pre-mRNA-splicing factor SLU7-A-like [K12819]
- 137806367: pre-mRNA-splicing factor ATP-dependent RNA helicase DEAH10 [K12818; EC 5.6.2.6]
- 137811572: probable pre-mRNA-splicing factor ATP-dependent RNA helicase DEAH4 [K12818; EC 5.6.2.6]
- 137815178: ATP-dependent RNA helicase DEAH12, chloroplastic isoform X1 [K12818; EC 5.6.2.6]
- 137815271: probable pre-mRNA-splicing factor ATP-dependent RNA helicase DEAH5 isoform X1 [K12818; EC 5.6.2.6]
- 137816364: probable pre-mRNA-splicing factor ATP-dependent RNA helicase DEAH5 [K12818; EC 5.6.2.6]
- 137814804: probable pre-mRNA-splicing factor ATP-dependent RNA helicase DEAH2 [K12820; EC 5.6.2.6]
- 137825834: uncharacterized protein [K11086]
- 137826334: uncharacterized protein [K11086]
- 137814202: small nuclear ribonucleoprotein SmD1a-like [K11087]
- 137824117: small nuclear ribonucleoprotein SmD1a [K11087]
- 137812981: uncharacterized protein [K11096]
- 137829041: uncharacterized protein [K11096]
- 137812434: small nuclear ribonucleoprotein SmD3b-like [K11088]
- 137807372: uncharacterized protein [K11097]
- 137822611: uncharacterized protein [K11097]
- RUXF (137807331): probable small nuclear ribonucleoprotein F [K11098]
- 137814583: probable small nuclear ribonucleoprotein G [K11099]
- U1-70K (137810213): U1 small nuclear ribonucleoprotein 70 kDa [K11093]
- U1A (137831851): U1 small nuclear ribonucleoprotein A [K11091]
- 137829651: U1 small nuclear ribonucleoprotein C [K11095]
- PRP40A (137816574): pre-mRNA-processing protein 40A isoform X1 [K12821]
- 137829775: pre-mRNA-processing protein 40A-like [K12821]
- 137810629: RNA-binding motif protein 25 isoform X1 [K12822]
- 137807911: DEAD-box ATP-dependent RNA helicase 20 [K12823; EC 5.6.2.7]
- RH20 (137818148): DEAD-box ATP-dependent RNA helicase 20 [K12823; EC 5.6.2.7]
- 137831572: DEAD-box ATP-dependent RNA helicase 20-like isoform X1 [K12823; EC 5.6.2.7]
- 137831973: DEAD-box ATP-dependent RNA helicase 40 [K12823; EC 5.6.2.7]
- 137836776: DEAD-box ATP-dependent RNA helicase 46 [K12823; EC 5.6.2.7]
- PRP40C (137832000): pre-mRNA-processing protein 40C isoform X1 [K12824]
- 137823765: transcription initiation factor TFIID subunit 15b-like [K13098]
- TAF15B (137831519): transcription initiation factor TFIID subunit 15b [K13098]
- U2A' (137806049): U2 small nuclear ribonucleoprotein A' [K11092]
- 137820355: U2 small nuclear ribonucleoprotein A'-like isoform X1 [K11092]
- 137824323: U2 small nuclear ribonucleoprotein B'' 2-like [K11094]
- 137827860: probable splicing factor 3A subunit 1 [K12825]
- 137836058: uncharacterized protein [K12826]
- ATO (137820678): splicing factor SF3a60 homolog [K12827]
- 137832489: uncharacterized protein [K12828]
- 137832623: uncharacterized protein [K12829]
- 137814678: DNA damage-binding protein 1b [K12830]
- 137827874: spliceosome-associated protein 130 A [K12830]
- EMB2444 (137818422): uncharacterized protein [K12831]
- 137828591: uncharacterized protein [K12831]
- 137806499: uncharacterized protein At4g14342 isoform X1 [K12832]
- 137822318: uncharacterized protein At4g14342-like [K12832]
- 137825567: splicing factor 3B subunit 6-like protein [K12833]
- 137816734: PHD finger-like domain-containing protein 5A [K12834]
- 137831480: PHD finger-like domain-containing protein 5A [K12834]
- 137814799: DEAD-box ATP-dependent RNA helicase 24 [K12835; EC 5.6.2.7]
- 137806673: uncharacterized protein [K12839]
- DRT111 (137810888): DNA-damage-repair/toleration protein DRT111, chloroplastic [K12840]
- 137808576: protein RRC1-like isoform X1 [K12842]
- LSM2 (137814192): sm-like protein LSM2 [K12621]
- 137837354: sm-like protein LSM3A [K12622]
- 137837751: sm-like protein LSM3A [K12622]
- 137814734: probable U6 snRNA-associated Sm-like protein LSm4 [K12623]
- 137828690: probable U6 snRNA-associated Sm-like protein LSm4 [K12623]
- 137809569: sm-like protein LSM5 [K12624]
- 137816342: sm-like protein LSM5 [K12624]
- 137825424: sm-like protein LSM6A [K12625]
- EMB2816 (137817131): sm-like protein LSM7 [K12626]
- LSM8 (137816637): sm-like protein LSM8 [K12627]
- 137810297: protein RDM16-like isoform X1 [K12843]
- 137827953: protein RDM16-like isoform X1 [K12843]
- LIS (137830533): U4/U6 small nuclear ribonucleoprotein PRP4-like protein [K12662]
- 137811346: peptidyl-prolyl cis-trans isomerase CYP22 [K09567; EC 5.2.1.8]
- 137806362: U4/U6 small nuclear ribonucleoprotein Prp31 homolog [K12844]
- 137823522: U4/U6 small nuclear ribonucleoprotein Prp31 homolog isoform X1 [K12844]
- 137807523: uncharacterized protein [K12845]
- 137827258: uncharacterized protein [K12845]
- EMB2770 (137835466): protein STABILIZED1 [K12855]
- SUS2 (137836044): pre-mRNA-processing-splicing factor 8A [K12856]
- 137813916: uncharacterized protein [K12857]
- 137806025: thioredoxin-like protein YLS8 [K12859]
- 137831978: thioredoxin-like protein YLS8 [K12859]
- 137807323: uncharacterized protein [K12846]
- 137824463: uncharacterized protein [K12847]
- 137828929: uncharacterized protein [K12847]
- DOT2 (137819143): SART-1 family protein DOT2 [K11984]
- 137814916: uncharacterized protein [K12848]
- 137830060: pre-mRNA-splicing factor 38 [K12849]
- ATSRL1 (137824481): pre-mRNA splicing factor SR-like 1 [K12850]
- MAC3B (137827468): pre-mRNA-processing factor 19 [K10599; EC 2.3.2.27]
- 137817294: cell division cycle 5-like protein [K12860]
- 137837367: cell division cycle 5-like protein [K12860]
- MOS4 (137813013): pre-mRNA-splicing factor SPF27 homolog [K12861]
- PRL1 (137821249): protein pleiotropic regulatory locus 1 [K12862]
- EMB2769 (137808069): uncharacterized protein [K12863]
- 137825845: uncharacterized protein [K12863]
- 137831626: uncharacterized protein [K12864]
- 137807426: heat shock 70 kDa protein [K03283]
- 137814367: heat shock cognate 70 kDa protein 2-like [K03283]
- 137820250: heat shock cognate 70 kDa protein-like [K03283]
- 137821020: heat shock cognate 70 kDa protein 2 [K03283]
- 137824007: heat shock cognate 70 kDa protein 2-like [K03283]
- 137825588: heat shock cognate 70 kDa protein-like [K03283]
- 137826125: heat shock cognate 70 kDa protein-like [K03283]
- 137826484: heat shock cognate 70 kDa protein 2-like isoform X1 [K03283]
- 137827113: heat shock cognate 70 kDa protein-like [K03283]
- 137829483: heat shock cognate 70 kDa protein 2-like [K03283]
- 137832437: heat shock 70 kDa protein-like [K03283]
- 137832438: heat shock 70 kDa protein-like [K03283]
- 137832916: stromal 70 kDa heat shock-related protein, chloroplastic [K03283]
- 137832917: stromal 70 kDa heat shock-related protein, chloroplastic-like [K03283]
- 137830475: uncharacterized protein isoform X1 [K12865]
- SKIP (137838188): SNW/SKI-interacting protein A [K06063]
- 137832641: uncharacterized protein [K12867]
- 137832646: uncharacterized protein [K12867]
- 137827830: uncharacterized protein [K12868]
- 137811471: uncharacterized protein isoform X1 [K12869]
- 137826615: uncharacterized protein [K12870]
- 137814599: peptidyl-prolyl cis-trans isomerase CYP18-2 [K12733; EC 5.2.1.8]
- 137816949: uncharacterized protein [K12871]
- 137816902: zinc finger CCCH domain-containing protein 40-like [K12872]
- 137823929: zinc finger CCCH domain-containing protein 4-like [K12872]
- 137816578: protein BUD31 homolog 2 [K12873]
- 137822335: protein BUD31 homolog 2-like [K12873]
- EMB2765 (137806047): uncharacterized protein isoform X1 [K12874]
- 137818575: uncharacterized protein [K13106]
- 137824065: zinc finger CCCH domain-containing protein 25 [K13107]
- 137831200: FHA domain-containing protein DDL [K13108]
- 137815145: uncharacterized protein [K12875]
- EIF4A-III (137821317): eukaryotic initiation factor 4A-3 [K13025; EC 5.6.2.7]
- Y14 (137810265): RNA-binding protein Y14 [K12876]
- 137818240: protein mago nashi homolog [K12877]
- 137832352: protein mago nashi homolog [K12877]
- THO1 (137834607): THO complex subunit 1 [K12878]
- THO2 (137812985): THO complex subunit 2 [K12879]
- TEX1 (137831407): THO complex subunit 3 [K12880]
- 137806001: THO complex subunit 4B-like [K12881]
- ALY4 (137814959): THO complex subunit 4D [K12881]
- 137816985: THO complex subunit 4A-like [K12881]
- 137823434: THO complex subunit 4B-like isoform X1 [K12881]
- 137816500: THO complex subunit 5B [K13174]
- 137820643: THO complex subunit 5A [K13174]
- DWA1 (137807212): THO complex subunit 6 isoform X1 [K13175]
- 137832518: THO complex subunit 7A-like [K13176]
- ABH1 (137813621): nuclear cap-binding protein subunit 1 [K12882]
- CBP20 (137835444): nuclear cap-binding protein subunit 2 [K12883]
- 137806530: UBP1-associated protein 2C-like isoform X1 [K12741]
- 137807713: glycine-rich RNA-binding protein blt801-like [K12741]
- 137813756: UBP1-associated protein 2A-like [K12741]
- 137814127: UBP1-associated protein 2C-like [K12741]
- 137824292: uncharacterized protein [K12741]
- 137824348: glycine-rich RNA-binding protein 4, mitochondrial-like [K12741]
- 137826291: UBP1-associated protein 2B-like [K12741]
- 137828357: UBP1-associated protein 2C [K12741]
- 137830956: heterogeneous nuclear ribonucleoprotein 1 isoform X1 [K12741]
- 137835839: uncharacterized protein [K12741]
- 137837110: UBP1-associated protein 2A-like [K12741]
- SR34B (137814742): serine/arginine-rich-splicing factor SR34 [K12890]
- SR34A (137820703): serine/arginine-rich splicing factor SR34A isoform X1 [K12890]
- 137830034: serine/arginine-rich splicing factor SR30-like isoform X1 [K12890]
- SC35 (137811845): serine/arginine-rich splicing factor SC35 [K12891]
- 137818324: serine/arginine-rich splicing factor RS31-like isoform X1 [K12893]
- 137818379: serine/arginine-rich splicing factor RS41-like isoform X1 [K12893]
- RS41 (137829562): serine/arginine-rich splicing factor RS40 isoform X1 [K12893]
- 137813418: serine/arginine-rich splicing factor RSZ22-like isoform X1 [K12896]
- 137814407: serine/arginine-rich splicing factor RS2Z32-like isoform X1 [K12896]
- 137814408: serine/arginine-rich splicing factor RS2Z32-like isoform X1 [K12896]
- 137810921: serine/arginine-rich splicing factor SR45a [K12897]
- SCL28 (137806936): serine/arginine-rich SC35-like splicing factor SCL28 [K12900]
- SCL33 (137815320): serine/arginine-rich SC35-like splicing factor SCL30A [K12900]
- SCL30 (137827118): serine/arginine-rich SC35-like splicing factor SCL30 [K12900]
- 137828723: serine/arginine-rich SC35-like splicing factor SCL33 isoform X1 [K12900]
- 137830676: serine/arginine-rich SC35-like splicing factor SCL33 isoform X1 [K12900]
